One subsystem of AGORA2 Proteus vulgaris NCTC13145, a genome-scale metabolic model of Proteus vulgaris NCTC13145, version 2.01: 9 reactions and 14 genes.
Reactions are grouped by the subsystem they have in other AGORA2 strains.

reaction | equation | compartment | EC | gene rule | PMID
Alanine Racemase | L-alanine <=> D-alanine | cytoplasm | 5.1.1.1 | Proteus_vulgaris_NCTC13145__.RAST.CDS.3081 or Proteus_vulgaris_NCTC13145__.RAST.CDS.1341 or Proteus_vulgaris_NCTC13145__.RAST.CDS.3504 | -
D-alanine--D-alanine ligase (EC 6.3.2.4) | 2 D-alanine + ATP => ADP + D-Alanyl-D-alanine + proton + hydrogenphosphate | cytoplasm | 6.3.2.4 | - | -
D-Amino acid dehydrogenase | D-alanine + Flavin adenine dinucleotide oxidized + Water => Flavin adenine dinucleotide reduced + Ammonium + Pyruvate | cytoplasm | 1.4.99.1 | Proteus_vulgaris_NCTC13145__.RAST.CDS.3501 or Proteus_vulgaris_NCTC13145__.RAST.CDS.3503 or Proteus_vulgaris_NCTC13145__.RAST.CDS.3502 | -
Argininosuccinate Lyase | N(omega)-(L-Arginino)succinate <=> L-arginine + Fumarate | cytoplasm | 4.3.2.1 | Proteus_vulgaris_NCTC13145__.RAST.CDS.1872 | -
Argininosuccinate Synthase | L-aspartate + ATP + L-citrulline => AMP + N(omega)-(L-Arginino)succinate + proton + Diphosphate | cytoplasm | 6.3.4.5 | Proteus_vulgaris_NCTC13145__.RAST.CDS.1871 | -
asparagine synthetase | L-aspartate + ATP + Ammonium => AMP + L-asparagine + proton + Diphosphate | cytoplasm | 6.3.1.1 | Proteus_vulgaris_NCTC13145__.RAST.CDS.1668 | -
L-Asparagine Amidohydrolase / Cyanoamino Acid Metabolism / Nitrogen Metabolism Ec:3.5.1.1 Ec:3.5.1.38 | L-asparagine + Water => L-aspartate + Ammonium | cytoplasm | 3.5.1.38 | Proteus_vulgaris_NCTC13145__.RAST.CDS.344 | -
L-aspartase | L-aspartate => Fumarate + Ammonium | cytoplasm | 4.3.1.1 | Proteus_vulgaris_NCTC13145__.RAST.CDS.1212 | -
Aspartate Transaminase | 2-Oxoglutarate + L-aspartate <=> L-glutamate + Oxaloacetate | cytoplasm | 2.6.1.1 | Proteus_vulgaris_NCTC13145__.RAST.CDS.3829 or Proteus_vulgaris_NCTC13145__.RAST.CDS.316 or Proteus_vulgaris_NCTC13145__.RAST.CDS.1746 | -

Subsystem: Alanine and aspartate metabolism